# Otof
Organism: Rattus norvegicus (translated from human by orthology)
Evidence: text mining, prediction, high-throughput screens or automatic expansion of pathway diagrams; not curated as such by hand
Identifier: A0A0G2K867

Text-mined or predicted regulation:
Transcription factors without a cited paper, each regulates transcription of Otof: A0A8I5ZMQ8 [PAZAR, ReMap, DoRothEA confidence B]; A6IHU9, A6KC47, Egr1, Esr1, Ets1, Hnf4a, Runx1, Tfap2c [PAZAR, DoRothEA confidence D]; A6JL80, Ascl1, Bach2, Cux1, Esr2, F7EYG9, Prdm14 [ReMap, DoRothEA confidence D]; Foxa1 [HOCOMOCO, PAZAR, DoRothEA confidence C]